N-glycan degradation in Monilinia fructicola

Class: Glycan metabolism. Proteins placed by automatic annotation (unreviewed entries).

Other members. Genes: EYC84_004862 (A0A5M9K1S3)
